Selenocompound metabolism in unclassified Lachnospiraceae (metagenomic species pangenome msp_1145)
Subsystem of Gut microbiome atlas model msp_1145, a genome-scale metabolic model of unclassified Lachnospiraceae (metagenomic species pangenome msp_1145). It holds 4 reactions.
The model file names no subsystems; reactions are grouped by the subsystem or pathway that their identifiers have in BiGG, VMH, KEGG or MetaCyc, so a group may be only a fragment of its pathway.

reaction | equation | compartment | EC | gene rule | PMID
Selenomethionine methanethiol-lyase (deaminating) | H2O + Selenomethionine ⇌ NH3 + 2-Oxobutyrate + Methaneselenol | cytosol | 4.4.1.11 | - | -
Selenocystathionine L-homocysteine-lyase (deaminating) | H2O + Selenocystathionine → NH3 + Pyruvate + Selenohomocysteine | cytosol | 4.4.1.8 | - | -
Hydrogen selenide:NADP+ oxidoreductase | 3 NADPH + 3 H+ + Selenite → 3 H2O + 3 NADP + Selenide | cytosol | 1.8.1.- | - | -
ATP:selenide, water phosphotransferase | H2O + ATP + Selenide ⇌ Phosphate + AMP + 2 H+ + Selenophosphate | cytosol | 2.7.9.3 | - | -